Fatty acid activation in Dietzia maris DSM 43672
Subsystem of EMBL GEMs Dietzia maris DSM 43672, a genome-scale metabolic model of Dietzia maris DSM 43672. It holds 3 reactions and 6 genes.
The model file names no subsystems; reactions are grouped by the subsystem or pathway that their identifiers have in BiGG, VMH, KEGG or MetaCyc, so a group may be only a fragment of its pathway.

1. Fatty acid  CoA ligase  hexadecanoate, EC 6.2.1.3
   ATP + CoA + Hexadecanoate (n-C16:0) -> AMP + Palmitoyl-CoA (n-C16:0CoA) + Diphosphate  (cytosol)
   Genes: WP_007632186.1 or WP_061227834.1 or WP_061915394.1 or WP_063935149.1 or WP_063935336.1 or WP_063935493.1

2. Fatty acid  CoA ligase  hexadecenoate
   ATP + CoA + Hexadecenoate (n-C16:1) -> AMP + Hexadecenoyl-CoA (n-C16:1CoA) + Diphosphate  (cytosol)
   Genes: WP_061915394.1 or WP_063935149.1 or WP_063935493.1

3. Fatty acid  CoA ligase  octadecenoate
   ATP + CoA + Octadecenoate (n-C18:1) -> AMP + Octadecenoyl-CoA (n-C18:1CoA) + Diphosphate  (cytosol)
   Genes: WP_061915394.1 or WP_063935149.1 or WP_063935493.1

Genes: WP_007632186.1, WP_061227834.1, WP_061915394.1, WP_063935149.1, WP_063935336.1, WP_063935493.1